Protein modification > lipidation > N-terminal myristoylation
Cucumis sativus, MapMan bin assignment (MapMan store resource 536)

Identifier: 18.3.1
Parent bin: Protein modification > lipidation
Child terms with annotated genes: Protein modification > lipidation > N-terminal myristoylation > N-myristoyltransferase (1)

Protein modification > lipidation > N-terminal myristoylation > N-myristoyltransferase (1):
csav3_1g040640
